Riboflavin biosynthesis in Rhizobium giardinii

Class: Cofactor biosynthesis. Proteins placed by automatic annotation (unreviewed entries).

Sub-pathway: 2-hydroxy-3-oxobutyl phosphate from D-ribulose 5-phosphate
Step 1 of 1: 3,4-dihydroxy-2-butanone-4-phosphate synthase (EC 4.1.99.12). Genes: GGD55_002909 (A0A7W8UCY2), ribB (GGD55_005401, A0A7W8UHE4), ribB (GGD55_002914, A0A7W8X940)
  D-ribulose 5-phosphate = (2S)-2-hydroxy-3-oxobutyl phosphate + formate + H(+) [RHEA:18457]

Sub-pathway: 5-amino-6-(D-ribitylamino)uracil from GTP
Step 2 of 4: diaminohydroxyphosphoribosylaminopyrimidine deaminase (EC 3.5.4.26); 5-amino-6-(5-phosphoribosylamino)uracil reductase (EC 1.1.1.193). Genes: GGD55_005133 (A0A7W8UFP7)
  2,5-diamino-6-hydroxy-4-(5-phosphoribosylamino)-pyrimidine + H2O + H(+) = 5-amino-6-(5-phospho-D-ribosylamino)uracil + NH4(+) [RHEA:21868]
  5-amino-6-(5-phospho-D-ribitylamino)uracil + NADP(+) = 5-amino-6-(5-phospho-D-ribosylamino)uracil + NADPH + H(+) [RHEA:17845]

Sub-pathway: riboflavin from 2-hydroxy-3-oxobutyl phosphate and 5-amino-6-(D-ribitylamino)uracil
Step 1 of 2: 6,7-dimethyl-8-ribityllumazine synthase (EC 2.5.1.78). Genes: ribH (GGD55_000754, A0A7W8U7B8), ribH (GGD55_005128, A0A7W8XC03)
  (2S)-2-hydroxy-3-oxobutyl phosphate + 5-amino-6-(D-ribitylamino)uracil = 6,7-dimethyl-8-(1-D-ribityl)lumazine + phosphate + 2 H2O + H(+) [RHEA:26152]
